L-isoleucine biosynthesis in Pseudonocardia sulfidoxydans NBRC 16205

Class: Amino-acid biosynthesis. Proteins placed by automatic annotation (unreviewed entries).

Sub-pathway: 2-oxobutanoate from L-threonine
Step 1 of 1: threonine ammonia-lyase (EC 4.3.1.19). Genes: ilvA (PSU4_39520, A0A511DPM0)
  L-threonine = 2-oxobutanoate + NH4(+) [RHEA:22108]

Sub-pathway: L-isoleucine from 2-oxobutanoate
Step 1 of 4: acetolactate synthase (EC 2.2.1.6). Genes: ilvB (PSU4_21670, A0A511DFM9), ilvH (PSU4_21680, A0A511DHH2)
  2 pyruvate + H(+) = (2S)-2-acetolactate + CO2 [RHEA:25249]
Step 2 of 4: ketol-acid reductoisomerase (NADP(+)) (EC 1.1.1.86); ketol-acid reductoisomerase [NAD(P)(+)] (EC 1.1.1.383). Genes: ilvC (PSU4_21690, A0A511DEJ5)
  (2R)-2,3-dihydroxy-3-methylbutanoate + NADP(+) = (2S)-2-acetolactate + NADPH + H(+) [RHEA:22068]
  (2R,3R)-2,3-dihydroxy-3-methylpentanoate + NADP(+) = (S)-2-ethyl-2-hydroxy-3-oxobutanoate + NADPH + H(+) [RHEA:13493]
Step 3 of 4: dihydroxy-acid dehydratase (EC 4.2.1.9). Genes: ilvD (PSU4_00250, A0A511D8E7), ilvD (PSU4_04150, A0A511D9K0), ilvD (PSU4_21650, A0A511DEL0)
  (2R)-2,3-dihydroxy-3-methylbutanoate = 3-methyl-2-oxobutanoate + H2O [RHEA:24809]
  (2R,3R)-2,3-dihydroxy-3-methylpentanoate = (S)-3-methyl-2-oxopentanoate + H2O [RHEA:27694]
Step 4 of 4: branched-chain-amino-acid transaminase (EC 2.6.1.42). Genes: ilvE (PSU4_47370, A0A511DNC8)
  L-isoleucine + 2-oxoglutarate = (S)-3-methyl-2-oxopentanoate + L-glutamate [RHEA:24801]
  L-valine + 2-oxoglutarate = 3-methyl-2-oxobutanoate + L-glutamate [RHEA:24813]
  L-leucine + 2-oxoglutarate = 4-methyl-2-oxopentanoate + L-glutamate [RHEA:18321]
